GMP biosynthesis in Lysobacter dokdonensis DS-58

Class: Purine metabolism. Proteins placed by automatic annotation (unreviewed entries).

Sub-pathway: GMP from XMP (L-Gln route)
Step 1 of 1: GMP synthase (glutamine-hydrolyzing) (EC 6.3.5.2). Genes: guaA (LF41_117, A0A0A2WJX9)
  XMP + L-glutamine + ATP + H2O = GMP + L-glutamate + AMP + diphosphate + 2 H(+) [RHEA:11680]
